Vitamin B6 metabolism - Bizionia sp. M204
KEGG pathway bia00750
Organism: Bizionia sp. M204 (Prokaryotes > Bacteria > Bacteroidota > Bizionia)
Genes are placed on KEGG's reference pathway by orthology. The organism may not use every step.
Class: Metabolism > Metabolism of cofactors and vitamins

## Reactions
- 2-Oxo-3-hydroxy-4-phosphobutanoate <=> O-Phospho-4-hydroxy-L-threonine. O-Phospho-4-hydroxy-L-threonine + 2-Oxoglutarate <=> 2-Oxo-3-hydroxy-4-phosphobutanoate + L-Glutamate (R05085, EC 2.6.1.52). Catalysed by phosphoserine aminotransferase: serC (GMA17_04200).
- 3-Amino-2-oxopropyl phosphate => Pyridoxine phosphate. 3-Amino-2-oxopropyl phosphate + 1-Deoxy-D-xylulose 5-phosphate <=> Pyridoxine phosphate + Orthophosphate + 2 H2O (R05838, EC 2.6.99.2). Catalysed by pyridoxine 5-phosphate synthase: GMA17_15125.
- Pyridoxine phosphate => Pyridoxal phosphate. Pyridoxine phosphate + Oxygen <=> Hydrogen peroxide + Pyridoxal phosphate (R00278, EC 1.4.3.5). Catalysed by pyridoxamine 5'-phosphate oxidase: pdxH (GMA17_03530).
- Pyridoxine <=> Pyridoxal. Pyridoxine + Oxygen <=> Pyridoxal + Hydrogen peroxide (R01711, EC 1.4.3.5). Catalysed by pyridoxamine 5'-phosphate oxidase: pdxH.
- Pyridoxamine phosphate => Pyridoxal phosphate. Pyridoxamine phosphate + H2O + Oxygen <=> Pyridoxal phosphate + Ammonia + Hydrogen peroxide (R00277, EC 1.4.3.5). Catalysed by pyridoxamine 5'-phosphate oxidase: pdxH.
- Pyridoxamine <=> Pyridoxal. Pyridoxamine + H2O + Oxygen <=> Pyridoxal + Ammonia + Hydrogen peroxide (R01710, EC 1.4.3.5). Catalysed by pyridoxamine 5'-phosphate oxidase: pdxH.
